A KEGG organism pathway
Organism: Antrostomus carolinensis (chuck-will's-widow) (Eukaryotes > Animals > Birds > other Neoaves)
Projected from a reference pathway through KEGG orthologs, so not all of it need apply to this organism.
Only part of this genome's gene assignments is listed here.

Reaction sequence 1 (genes listed for only part of it):
Step 1: Dolichyl phosphate => N-Acetyl-D-glucosaminyldiphosphodolichol. UDP-N-acetyl-alpha-D-glucosamine + Dolichyl phosphate <=> UMP + N-Acetyl-D-glucosaminyldiphosphodolichol (R05969, EC 2.7.8.15). Catalysed by UDP-N-acetylglucosamine--dolichyl-phosphate N-acetylglucosaminephosphotransferase: DPAGT1 (104528922).
Step 2: N-Acetyl-D-glucosaminyldiphosphodolichol => N,N'-Chitobiosyldiphosphodolichol. UDP-N-acetyl-D-glucosamine + N-Acetyl-D-glucosaminyldiphosphodolichol <=> UDP + N,N'-Chitobiosyldiphosphodolichol (R05970, EC 2.4.1.141). Catalysed by beta-1,4-N-acetylglucosaminyltransferase: 104529688; beta-1,4-N-acetylglucosaminyltransferase: ALG14 (104520992).
Step 3: N,N'-Chitobiosyldiphosphodolichol => (GlcNAc)2 (Man)1 (PP-Dol)1. Reaction R05972.
Step 4: (GlcNAc)2 (Man)1 (PP-Dol)1 => (GlcNAc)2 (Man)2 (PP-Dol)1. GDP-D-mannose + G00003 <=> GDP + G00004 (R05973, EC 2.4.1.132). Catalysed by alpha-1,3/alpha-1,6-mannosyltransferase: ALG2 (104528197).
Step 5: (GlcNAc)2 (Man)2 (PP-Dol)1 => (GlcNAc)2 (Man)3 (PP-Dol)1. GDP-D-mannose + G00004 <=> GDP + G00005 (R06238, EC 2.4.1.257). Catalysed by alpha-1,3/alpha-1,6-mannosyltransferase: ALG2.
Step 6: (GlcNAc)2 (Man)3 (PP-Dol)1 => (GlcNAc)2 (Man)4 (PP-Dol)1. G00005 + GDP-D-mannose <=> G10526 + GDP (R06127, EC 2.4.1.131). Catalysed by alpha-1,2-mannosyltransferase: ALG11 (104519720).
Step 7: (GlcNAc)2 (Man)4 (PP-Dol)1 => (GlcNAc)2 (Man)5 (PP-Dol)1. G10526 + GDP-D-mannose <=> G00006 + GDP (R06128, EC 2.4.1.131). Catalysed by alpha-1,2-mannosyltransferase: ALG11.
Step 8: (GlcNAc)2 (Man)5 (PP-Dol)1 => (GlcNAc)2 (Man)6 (PP-Dol)1. Dolichyl phosphate D-mannose + G00006 <=> Dolichyl phosphate + G10595 (R06258, EC 2.4.1.258). Catalysed by alpha-1,3-mannosyltransferase: ALG3 (104521752).
Step 9: (GlcNAc)2 (Man)6 (PP-Dol)1 => (GlcNAc)2 (Man)7 (PP-Dol)1. Dolichyl phosphate D-mannose + G10595 <=> Dolichyl phosphate + G10596 (R06259, EC 2.4.1.259). Catalysed by alpha-1,2-mannosyltransferase: ALG9 (104531935).
Step 10: (GlcNAc)2 (Man)7 (PP-Dol)1 => (GlcNAc)2 (Man)8 (PP-Dol)1. Dolichyl phosphate D-mannose + G10596 <=> Dolichyl phosphate + G10597 (R06260, EC 2.4.1.260). Catalysed by alpha-1,6-mannosyltransferase: ALG12 (104529647).
Step 11: (GlcNAc)2 (Man)8 (PP-Dol)1 => (GlcNAc)2 (Man)9 (PP-Dol)1. Dolichyl phosphate D-mannose + G10597 <=> Dolichyl phosphate + G00007 (R06261, EC 2.4.1.261). Catalysed by alpha-1,2-mannosyltransferase: ALG9.
Step 12: From the substrate of step 1: Dolichyl phosphate => Dolichyl beta-D-glucosyl phosphate. UDP-glucose + Dolichyl phosphate <=> UDP + Dolichyl beta-D-glucosyl phosphate (R01005, EC 2.4.1.117). Catalysed by dolichyl-phosphate beta-glucosyltransferase: ALG5 (104531384).
Step 13: Dolichyl beta-D-glucosyl phosphate + (GlcNAc)2 (Man)9 (PP-Dol)1 => (Glc)1 (GlcNAc)2 (Man)9 (PP-Dol)1. Dolichyl D-glucosyl phosphate + G00007 <=> Dolichyl phosphate + G10598 (R06262, EC 2.4.1.267). Catalysed by alpha-1,3-glucosyltransferase: ALG6 (104525959).
Step 14: (Glc)1 (GlcNAc)2 (Man)9 (PP-Dol)1 => (Glc)2 (GlcNAc)2 (Man)9 (PP-Dol)1. Dolichyl D-glucosyl phosphate + G10598 <=> Dolichyl phosphate + G10599 (R06263, EC 2.4.1.265). Catalysed by alpha-1,3-glucosyltransferase: ALG8 (104518002).
Step 15: (Glc)2 (GlcNAc)2 (Man)9 (PP-Dol)1 => (Glc)3 (GlcNAc)2 (Man)9 (PP-Dol)1. Dolichyl D-glucosyl phosphate + G10599 <=> Dolichyl phosphate + G00008 (R06264, EC 2.4.1.256). Catalysed by alpha-1,2-glucosyltransferase: 104524545.

Reaction sequence 2 (genes listed for only part of it):
Step 1: (GlcNAc)3 (Man)5 (Asn)1 => (GlcNAc)3 (Man)3 (Asn)1. Reaction R05984.
Step 2: (GlcNAc)3 (Man)3 (Asn)1 => (GlcNAc)4 (Man)3 (Asn)1. UDP-N-acetyl-D-glucosamine + G00014 <=> UDP + G00015 (R05985, EC 2.4.1.143). Catalysed by alpha-1,6-mannosyl-glycoprotein beta-1,2-N-acetylglucosaminyltransferase: MGAT2 (104519494).
Step 3: (GlcNAc)4 (Man)3 (Asn)1 => (GlcNAc)5 (Man)3 (Asn)1. UDP-N-acetyl-D-glucosamine + G00015 <=> UDP + G00019 (R05986, EC 2.4.1.144). Catalysed by beta-1,4-mannosyl-glycoprotein beta-1,4-N-acetylglucosaminyltransferase: MGAT3 (104521760).
Step 4: From the product of step 2: (GlcNAc)4 (Man)3 (Asn)1 => (GlcNAc)5 (Man)3 (Asn)1. UDP-N-acetyl-D-glucosamine + G00015 <=> UDP + G00020 (R05987, EC 2.4.1.145). Catalysed by alpha-1,3-mannosylglycoprotein beta-1,4-N-acetylglucosaminyltransferase A/B: 104524677.
Step 5: (GlcNAc)5 (Man)3 (Asn)1 => (GlcNAc)6 (Man)3 (Asn)1. UDP-N-acetyl-D-glucosamine + G00020 <=> UDP + G00021 (R05991, EC 2.4.1.155). Catalysed by alpha-1,3(6)-mannosylglycoprotein beta-1,6-N-acetyl-glucosaminyltransferase: MGAT5 (104527448); mannosyl alpha-1,6-glycoprotein beta-1,6-N-acetyl-glucosaminyltransferase, isozyme B: 104524761.
Step 6: (GlcNAc)6 (Man)3 (Asn)1 => (GlcNAc)7 (Man)3 (Asn)1. UDP-N-acetyl-D-glucosamine + G00021 <=> UDP + G00022 (R05992, EC 2.4.1.201). Catalysed by alpha-1,3-mannosylglycoprotein beta-1,4-N-acetylglucosaminyltransferase C: 104522314, MGAT4C (104527197).
Step 7: From the product of step 2: (GlcNAc)4 (Man)3 (Asn)1 => Core fucose. GDP-L-fucose + G00015 <=> GDP + Core fucose (R05988, EC 2.4.1.68). Catalysed by glycoprotein 6-alpha-L-fucosyltransferase: FUT8 (104532427).
Step 8: Core fucose => (Gal)2 (GlcNAc)4 (LFuc)1 (Man)3 (Asn)1. 2 UDP-D-galactose + Core fucose <=> 2 UDP + G00017 (R05989, EC 2.4.1.38). Catalysed by beta-1,4-galactosyltransferase 2: B4GALT2 (104530065); beta-1,4-galactosyltransferase 3: B4GALT3 (104526751).
Step 9: (Gal)2 (GlcNAc)4 (LFuc)1 (Man)3 (Asn)1 => DS 3. 2 CMP-N-acetylneuraminate + G00017 <=> 2 CMP + DS 3 (R05990, EC 2.4.3.1). Catalysed by beta-galactoside alpha-2,6-sialyltransferase (sialyltransferase 1): ST6GAL1 (104531089).

Further reactions:
  (GlcNAc)2 (Man)9 (Asn)1 => (GlcNAc)2 (Man)8 (Asn)1. H2O + G00011 <=> D-Mannose + G10694 (R06722, EC 3.2.1.209). Catalysed by endoplasmic reticulum Man9GlcNAc2 1,2-alpha-mannosidase: MAN1B1 (104526839).
  (GlcNAc)2 (Man)8 (Asn)1 => (GlcNAc)2 (Man)5 (Asn)1. G10694 + 3 H2O <=> G00012 + 3 D-Mannose (R12479, EC 3.2.1.113). Catalysed by mannosyl-oligosaccharide alpha-1,2-mannosidase: 104518849.
  (Glc)3 (GlcNAc)2 (Man)9 (PP-Dol)1 + Protein asparagine => Dolichyl diphosphate + (Glc)3 (GlcNAc)2 (Man)9 (Asn)1. Protein asparagine + G00008 <=> Dolichyl diphosphate + G00009 (R05976, EC 2.4.99.18). Catalysed by dolichyl-diphosphooligosaccharide---protein glycosyltransferase: STT3A (104519452), 104530930; dolichyl-diphosphooligosaccharide---protein glycosyltransferase subunit 1 (ribophorin I): RPN1 (104523797); dolichyl-diphosphooligosaccharide---protein glycosyltransferase subunit 2 (ribophorin II): RPN2 (104517545); dolichyl-diphosphooligosaccharide---protein glycosyltransferase subunit DDOST/WBP1: DDOST (104518075); dolichyl-diphosphooligosaccharide---protein glycosyltransferase subunit MAGT1/TUSC3: 104528924, MAGT1 (104531587); oligosaccharyltransferase complex subunit OSTC: OSTC (104517497).
  Dolichol => Dolichyl phosphate. CTP + Dolichol <=> CDP + Dolichyl phosphate (R01018, EC 2.7.1.108). Catalysed by dolichol kinase: DOLK (104526556).
  GDP-mannose + Dolichyl phosphate => Dolichyl phosphate D-mannose. GDP-mannose + Dolichyl phosphate <=> GDP + Dolichyl phosphate D-mannose (R01009, EC 2.4.1.83). Catalysed by dolichol-phosphate mannosyltransferase: DPM1 (104518732); dolichol phosphate-mannose biosynthesis regulatory protein: DPM2 (104524429).
  (GlcNAc)2 (Man)5 (Asn)1 => (GlcNAc)3 (Man)5 (Asn)1. UDP-N-acetyl-D-glucosamine + G00012 <=> UDP + G00013 (R05983, EC 2.4.1.101). Catalysed by alpha-1,3-mannosyl-glycoprotein beta-1,2-N-acetylglucosaminyltransferase: MGAT1 (104517410).
  Dolichyl diphosphate => Dolichyl phosphate. Dolichyl diphosphate + H2O <=> Dolichyl phosphate + Orthophosphate (R01004, EC 3.6.1.43). Catalysed by dolichyldiphosphatase: DOLPP1 (104523443).
  Polyprenol => Dolichol. Dolichol + NADP+ <=> Polyprenol + NADPH + H+ (R12299, EC 1.3.1.94). Catalysed by 3-oxo-5-alpha-steroid 4-dehydrogenase 3 / polyprenol reductase: SRD5A3 (104517798).
  Polyprenol => ditrans,polycis-Polyprenal. Polyprenol + NAD+ <=> ditrans,polycis-Polyprenal + NADH + H+ (R13402, EC 1.1.1.441). Catalysed by polyprenol dehydrogenase [NAD(P)H]: DHRSX (104529883).
  ditrans,polycis-Polyprenal => Dolichal. Dolichal + NADP+ <=> ditrans,polycis-Polyprenal + NADPH + H+ (R13444, EC 1.3.1.94). Catalysed by 3-oxo-5-alpha-steroid 4-dehydrogenase 3 / polyprenol reductase: SRD5A3.
  Dolichal => Dolichol. Dolichol + NADP+ <=> Dolichal + NADPH + H+ (R13403, EC 1.1.1.441). Catalysed by polyprenol dehydrogenase [NAD(P)H]: DHRSX.

Interactions and regulation (reference wiring, genes placed by orthology):
  Key: -> activation, -| inhibition, => induced expression, =| repressed expression, --- binding, -+- dissociation, ..> indirect effect, -/- lost interaction, ... state change.
  MAN1B1 is linked to 104518849 [MAN1A_C] (relation type not given)
  104518849 [MAN1A_C] is linked to MGAT1 (relation type not given)

Other genes on the map:
  104527482: beta-galactoside alpha-2,6-sialyltransferase (sialyltransferase 2) [K00779; EC 2.4.3.1]

This pathway is N-Glycan biosynthesis - Antrostomus carolinensis (chuck-will's-widow).
KEGG pathway acar00510
Class: Metabolism > Glycan biosynthesis and metabolism

N-glycans or asparagine-linked glycans are major constituents of glycoproteins in eukaryotes. N-glycans are covalently attached to asparagine with the consensus sequence of Asn-X-Ser/Thr by an N-glycosidic bond, GlcNAc b1- Asn. Biosynthesis of N-glycans begins on the cytoplasmic face of the ER membrane with the transferase reaction of UDP-GlcNAc and the lipid-like precursor P-Dol (dolichol phosphate) to generate GlcNAc a1- PP-Dol. After sequential addition of monosaccharides by ALG glycosyltransferases, the N-glycan precursor is attached by the OST (oligosaccharyltransferase) complex to the polypeptide chain that is being synthesized and translocated through the ER membrane. The protein-bound N-glycan precursor is subsequently trimmed, extended, and modified in the ER and Golgi by a complex series of reactions catalyzed by membrane-bound glycosidases and glycosyltransferases. N-glycans thus synthesized are classified into three types: high-mannose type, complex type, and hybrid type. Defects in N-glycan biosynthesis lead to a variety of human diseases known as congenital disorders of glycosylation.
